Organism: Salinicola corii. Proteins placed by automatic annotation (unreviewed entries).

Sub-pathway: XMP from xanthine
Step 1 of 1: xanthine phosphoribosyltransferase (EC 2.4.2.22); hypoxanthine phosphoribosyltransferase (EC 2.4.2.8). Genes: gpt (F0A16_12155, A0A640WDF1)
  XMP + diphosphate = xanthine + 5-phospho-alpha-D-ribose 1-diphosphate [RHEA:10800]
  IMP + diphosphate = hypoxanthine + 5-phospho-alpha-D-ribose 1-diphosphate [RHEA:17973]
  GMP + diphosphate = guanine + 5-phospho-alpha-D-ribose 1-diphosphate [RHEA:25424]

Pathway: XMP biosynthesis via salvage pathway (purine metabolism) in Salinicola corii.
